Peptidoglycan biosynthesis in Brachybacterium epidermidis
Subsystem of 2781983.3 (emmamglass/ProbioticsAndWomensHealth), a genome-scale metabolic model of Brachybacterium epidermidis. It holds 8 reactions and 8 genes.
The model file names no subsystems; reactions are grouped by the subsystem or pathway that their identifiers have in BiGG, VMH, KEGG or MetaCyc, so a group may be only a fragment of its pathway.
The model names genes by KEGG entries, such as bsau:DWV08_05615. These are probably homologs, not this organism's own genes.

- Bactoprenyl diphosphate + H2O => Phosphate + 2 H+ + Undecaprenylphosphate in the cytosol. Undecaprenyl-diphosphate phosphohydrolase (EC 3.6.1.27), encoded by bsau:DWV08_05615 or asla:NCTC11923_00746.
- UDPMurAc(oyl-L-Ala-D-gamma-Glu-L-Lys-D-Ala-D-Ala) + Undecaprenylphosphate <=> MurAc(oyl-L-Ala-D-gamma-Glu-L-Lys-D-Ala-D-Ala)-diphospho- undecaprenol + UMP in the cytosol. Udpmurac(Oyl-L-Ala-D-Gamma-Glu-L-Lys-D-Ala-D-Ala):Undecaprenyl-Phosphate Phospho-N-Acetylmuramoyl-Pentapeptide-Transferase (EC 2.7.8.13), encoded by brv:CFK39_13375.
- Undecaprenylphosphate + UDP-N-acetylmuramoyl-L-alanyl-D-glutamyl-6-carboxy-L-lysyl-D-alanyl- D-alanine <=> UMP + Undecaprenyl-diphospho-N-acetylmuramoyl-L-alanyl-D-glutamyl-meso-2-6-diaminopimeloyl-D-alanyl-D-alanine in the cytosol. Udp-N-Acetylmuramoyl-L-Alanyl-Gamma-D-Glutamyl-Meso-2,6-Diaminopimeloyl-D-Alanyl-D-Alanine:Undecaprenyl-Phosphate Phospho-N-Acetylmuramoyl-Pentapeptide-Transferase (EC 2.7.8.13), encoded by brv:CFK39_13375.
- Undecaprenyl-diphospho-N-acetylmuramoyl-L-alanyl-D-glutamyl-meso-2-6-diaminopimeloyl-D-alanyl-D-alanine + UDP-N-acetylglucosamine <=> Undecaprenyl-diphospho-N-acetylmuramoyl--N-acetylglucosamine-L-ala-D-glu-meso-2-6-diaminopimeloyl-D-ala-D-ala + UDP in the cytosol. Udp-N-Acetyl-D-Glucosamine:Undecaprenyl-Diphospho-N-Acetylmuramoyl-L-Alanyl-Gamma-D-Glutamyl-Meso-2,6-Diaminopimeloyl-D-Alanyl-D-Alanine 4-Beta-N-Acetylglucosaminlytransferase (EC 2.4.1.227), encoded by brz:CFK38_14075 or lxy:O159_16300.
- MurAc(oyl-L-Ala-D-gamma-Glu-L-Lys-D-Ala-D-Ala)-diphospho- undecaprenol + UDP-N-acetylglucosamine <=> Undecaprenyl-diphospho-N-acetylmuramoyl-(N-acetylglucosamine)-L-alanyl-gamma-D-glutamyl-L-lysyl-D-alanyl-D-alanine + UDP in the cytosol. Udp-N-Acetyl-D-Glucosamine:N-Acetyl-Alpha-D-Muramyl(Oyl-L-Ala-Gamma-D-Glu-L-Lys-D-Ala-D-Ala)-Diphosphoundecaprenol 4-Beta-N-Acetylglucosaminlytransferase (EC 2.4.1.227), encoded by brz:CFK38_14075 or lxy:O159_16300.
- UDP-N-acetylmuramoyl-L-alanyl-D-glutamyl-L-lysine + ATP + Ala-Ala <=> UDP-N-acetylmuramoyl-L-alanyl-D-glutamyl-L-lysyl-D-alanyl-D-alanine + ADP + Phosphate + H+ in the cytosol. Udp-N-Acetylmuramoyl-L-Alanyl-D-Glutamyl-L-Lysine:Alanyl-D-Alanine Ligase (Adp-Forming) (EC 6.3.2.10), encoded by slac:SKTS_14590 or hmo:HM1_1592 or brv:CFK39_13370.
- ATP + L-Lysine + UDP-N-acetylmuramoyl-L-alanyl-D-glutamate => UDP-N-acetylmuramoyl-L-alanyl-gamma-D-glutamyl-L-lysine + ADP + Phosphate + H+ in the cytosol. UDP-N-acetylmuramoyl-L-alanyl-D-glutamate:L-lysine ligase (EC 6.3.2.7), no gene assigned.
- UDP-N-acetylmuramoyl-L-alanyl-gamma-D-glutamyl-L-lysine + ATP + Ala-Ala => UDPMurAc(oyl-L-Ala-D-gamma-Glu-L-Lys-D-Ala-D-Ala) + ADP + Phosphate + H+ in the cytosol. UDP-N-acetylmuramoyl-L-alanyl-D-glutamyl-L-lysine:alanyl-D-alanine (EC 6.3.2.10), no gene assigned.